ecModel_batch_improved (Yeast-Species-GEMs, ec_Zygosaccharomyces_rouxii_GEM): Reactions with no subsystem (part 7 of 18)
Organism: Zygosaccharomyces rouxii
3297 reactions and 568 genes.

1122. hydrogen peroxide transport (reversible)
   hydrogen peroxide [nucleus] → hydrogen peroxide [cytoplasm]

1123. NADPH transport (reversible)
   NADPH [endoplasmic reticulum] → NADPH [cytoplasm]

1124. NH3 transport (reversible)
   ammonium [mitochondrion] → ammonium [cytoplasm]

1125. O2 transport (reversible)
   oxygen [endoplasmic reticulum] → oxygen [cytoplasm]

1126. O2 transport (reversible)
   oxygen [mitochondrion] → oxygen [cytoplasm]

1127. O2 transport (reversible)
   oxygen [cytoplasm] → oxygen [extracellular]

1128. O2 transport (reversible)
   oxygen [peroxisome] → oxygen [cytoplasm]

1129. phosphate transport (reversible)
   phosphate [vacuole] → phosphate [cytoplasm]
   Genes: C5DVS3_ZYGRC or C5DUM3_ZYGRC

1130. pyrophosphate transport (reversible)
   diphosphate [mitochondrion] → diphosphate [cytoplasm]

1131. water diffusion (reversible)
   H2O [Golgi] → H2O [cytoplasm]

1132. water diffusion (reversible)
   H2O [mitochondrion] → H2O [cytoplasm]

1133. water diffusion (reversible)
   H2O [nucleus] → H2O [cytoplasm]

1134. water diffusion (reversible)
   H2O [peroxisome] → H2O [cytoplasm]

1135. water diffusion (reversible)
   H2O [vacuole] → H2O [cytoplasm]

1136. coenzyme A: cytoplasm to LP (reversible)
   CoA [lipid particle] → CoA [cytoplasm]

1137. H+ transport, cytoplasm-ER membrane (reversible)
   H+ [endoplasmic reticulum membrane] → H+ [cytoplasm]

1138. CO2 transport, cytoplasm-ER membrane (reversible)
   CO2 [endoplasmic reticulum membrane] → CO2 [cytoplasm]

1139. coenzyme A transport, cytoplasm-ER membrane (reversible)
   CoA [endoplasmic reticulum membrane] → CoA [cytoplasm]

1140. NADPH transport, cytoplasm-ER membrane (reversible)
   NADPH [endoplasmic reticulum membrane] → NADPH [cytoplasm]

1141. O2 transport, cytoplasm-ER membrane (reversible)
   oxygen [endoplasmic reticulum membrane] → oxygen [cytoplasm]

1142. NADH transport, cytoplasm-ER membrane (reversible)
   NADH [endoplasmic reticulum membrane] → NADH [cytoplasm]

1143. NAD transport, cytoplasm-ER membrane (reversible)
   NAD [endoplasmic reticulum membrane] → NAD [cytoplasm]

1144. diphosphate transport, cytoplasm-ER membrane (reversible)
   diphosphate [endoplasmic reticulum membrane] → diphosphate [cytoplasm]

1145. phosphate transport, cytoplasm-ER membrane (reversible)
   phosphate [endoplasmic reticulum membrane] → phosphate [cytoplasm]

1146. CMP transport, cytoplasm-ER membrane (reversible)
   CMP [endoplasmic reticulum membrane] → CMP [cytoplasm]

1147. ATP transport, cytoplasm-ER membrane (reversible)
   ATP [endoplasmic reticulum membrane] → ATP [cytoplasm]

1148. AMP transport, cytoplasm-ER membrane (reversible)
   AMP [endoplasmic reticulum membrane] → AMP [cytoplasm]

1149. NADPH transport, cytoplasm-lipid particle (reversible)
   NADPH [lipid particle] → NADPH [cytoplasm]

1150. ATP transport, cytoplasm-lipid particle (reversible)
   ATP [lipid particle] → ATP [cytoplasm]

1151. AMP transport, cytoplasm-lipid particle (reversible)
   AMP [lipid particle] → AMP [cytoplasm]

1152. diphosphate transport, cytoplasm-lipid particle (reversible)
   diphosphate [lipid particle] → diphosphate [cytoplasm]

1153. H2O transport, cytoplasm-lipid particle (reversible)
   H2O [lipid particle] → H2O [cytoplasm]

1154. ATP transport, cytoplasm-cell envelope (reversible)
   ATP [cell envelope] → ATP [cytoplasm]

1155. ADP transport, cytoplasm-cell envelope (reversible)
   ADP [cell envelope] → ADP [cytoplasm]

1156. H+ transport, cytoplasm-cell envelope (reversible)
   H+ [cell envelope] → H+ [cytoplasm]

1157. phosphate transport, cytoplasm-cell envelope (reversible)
   phosphate [cell envelope] → phosphate [cytoplasm]
   Genes: C5DVS3_ZYGRC or C5DP70_ZYGRC or C5DUM3_ZYGRC

1158. H2O transport, cytoplasm-vacuolar membrane (reversible)
   H2O [vacuolar membrane] → H2O [cytoplasm]

1159. phosphate transport, cytoplasm-vacuolar membrane (reversible)
   phosphate [vacuolar membrane] → phosphate [cytoplasm]
   Genes: C5DVS3_ZYGRC or C5DUM3_ZYGRC

1160. H+ transport, cytoplasm-vacuolar membrane (reversible)
   H+ [vacuolar membrane] → H+ [cytoplasm]

1161. ATP transport, cytoplasm-vacuolar membrane (reversible)
   ATP [vacuolar membrane] → ATP [cytoplasm]

1162. ADP transport, cytoplasm-vacuolar membrane (reversible)
   ADP [vacuolar membrane] → ADP [cytoplasm]

1163. carbon dioxide transport, cytoplasm-vacuolar membrane (reversible)
   CO2 [vacuolar membrane] → CO2 [cytoplasm]

1164. H2O transport, cytoplasm-Golgi membrane (reversible)
   H2O [Golgi membrane] → H2O [cytoplasm]

1165. phosphate transport, cytoplasm-Golgi membrane (reversible)
   phosphate [Golgi membrane] → phosphate [cytoplasm]

1166. H+ transport, cytoplasm-Golgi membrane (reversible)
   H+ [Golgi membrane] → H+ [cytoplasm]

1167. carbon dioxide transport, cytoplasm-Golgi membrane (reversible)
   CO2 [Golgi membrane] → CO2 [cytoplasm]

1168. ATP transport, cytoplasm-Golgi membrane (reversible)
   ATP [Golgi membrane] → ATP [cytoplasm]

1169. ADP transport, cytoplasm-Golgi membrane (reversible)
   ADP [Golgi membrane] → ADP [cytoplasm]

1170. H2O transport, cytoplasm-mitochondrial membrane (reversible)
   H2O [mitochondrial membrane] → H2O [cytoplasm]

1171. carbon dioxide transport, cytoplasm-mitochondrial membrane (reversible)
   CO2 [mitochondrial membrane] → CO2 [cytoplasm]

1172. coenzyme A transport, mitochondrial membrane-cytoplasm (reversible)
   CoA [cytoplasm] → CoA [mitochondrial membrane]
   Genes: C5DQN9_ZYGRC

1173. H+ transport, mitochondrion-mitochondrial membrane (reversible)
   H+ [mitochondrial membrane] → H+ [mitochondrion]

1174. CMP transport, mitochondrion-mitochondrial membrane (reversible)
   CMP [mitochondrial membrane] → CMP [mitochondrion]
   Genes: C5DP06_ZYGRC

1175. phosphate transport, mitochondrion-mitochondrial membrane (reversible)
   phosphate [mitochondrial membrane] → phosphate [mitochondrion]
   Genes: C5DWQ3_ZYGRC or C5DQI1_ZYGRC or C5DUN5_ZYGRC

1176. diphosphate transport, mitochondrion-mitochondrial membrane (reversible)
   diphosphate [mitochondrial membrane] → diphosphate [mitochondrion]

1177. Pyrophosphate transport in via proton symport (reversible)
   diphosphate [cytoplasm] + 2 H+ [cytoplasm] → 2 H+ [extracellular] + diphosphate [extracellular]
   Note: NOTES: added after the Biolog update (PR #149); seed:rxn11395;diphosphate_P Source

1178. AMP transport in/out via proton symport (reversible)
   AMP [cytoplasm] + H+ [cytoplasm] → H+ [extracellular] + AMP [extracellular]
   Note: NOTES: added after the Biolog update (PR #149); seed:rxn05497;AMP_P Source

1179. CMP transport in/out via proton symport (reversible)
   CMP [cytoplasm] + H+ [cytoplasm] → H+ [extracellular] + CMP [extracellular]
   Note: NOTES: added after the Biolog update (PR #149); seed:rxn05525;CMP_P Source

1180. phosphate transport (reversible)
   phosphate [Golgi] → phosphate [cytoplasm]
   Note: NOTES: added after Gapfilling (PR #185); MNXR102871

1181. UDP transport (reversible)
   UDP [Golgi] → UDP [cytoplasm]
   Note: NOTES: added after Gapfilling (PR #185); MNXR105076

1182. UDP transport (reversible)
   UDP [nucleus] → UDP [cytoplasm]
   Note: NOTES: added after Gapfilling (PR #185); MNXR105076

1183. ATP transport (reversible), EC 2.7.4.6
   ADP [cytoplasm] + ATP [vacuole] → ATP [cytoplasm] + ADP [vacuole]
   Note: NOTES: added after Gapfilling (PR #185); MNXR96123

1184. ATP transport (reversible), EC 2.7.4.6
   ADP [cytoplasm] + ATP [endoplasmic reticulum membrane] → ATP [cytoplasm] + ADP [endoplasmic reticulum membrane]
   Note: NOTES: added after Gapfilling (PR #185); MNXR96123

1185. water diffusion (reversible)
   H2O [cytoplasm] → H2O [extracellular]
   Note: NOTES: added after Gapfilling;

1186. heme O monooxygenase (arm)
   heme o + NADH + oxygen → pmet_r_0530  (mitochondrion)
   Genes: C5DZT0_ZYGRC or (C5E1V4_ZYGRC and C5DT59_ZYGRC)

1187. heme O monooxygenase (No1)
   pmet_r_0530 [mitochondrion] + 1.3643e-05 prot_C5DZT0 [cytoplasm] → H2O [mitochondrion] + heme a [mitochondrion] + NAD [mitochondrion]
   Genes: C5DZT0_ZYGRC

1188. heme a transport
   heme a [mitochondrion] → heme a [cytoplasm]

1189. heme a transport (reversible)
   heme a [cytoplasm] → heme a [mitochondrion]

1190. heme O monooxygenase (No2)
   1.3643e-05 prot_C5DT59 [cytoplasm] + 1.3643e-05 prot_C5E1V4 [cytoplasm] + pmet_r_0530 [mitochondrion] → H2O [mitochondrion] + heme a [mitochondrion] + NAD [mitochondrion]
   Genes: C5E1V4_ZYGRC and C5DT59_ZYGRC

1191. Polyphosphate phosphohydrolase (reversible) (arm)
   H+ + 2 phosphate → pmet_r_4333_REV  (cytoplasm)
   Genes: C5DRJ0_ZYGRC or C5DWC1_ZYGRC

1192. Polyphosphate phosphohydrolase (reversible) (No1)
   1.8057e-09 prot_C5DRJ0 + pmet_r_4333_REV → H2O + polyphosphate  (cytoplasm)
   Genes: C5DRJ0_ZYGRC

1193. Polyphosphate phosphohydrolase (arm)
   H2O + polyphosphate → pmet_r_4333  (cytoplasm)
   Genes: C5DRJ0_ZYGRC or C5DWC1_ZYGRC

1194. Polyphosphate phosphohydrolase (No1)
   pmet_r_4333 + 1.8057e-09 prot_C5DRJ0 → H+ + 2 phosphate  (cytoplasm)
   Genes: C5DRJ0_ZYGRC

1195. Polyphosphate phosphohydrolase (No2)
   pmet_r_4333 + 1.8057e-09 prot_C5DWC1 → H+ + 2 phosphate  (cytoplasm)
   Genes: C5DWC1_ZYGRC

1196. Polyphosphate phosphohydrolase (reversible) (No2)
   1.8057e-09 prot_C5DWC1 + pmet_r_4333_REV → H2O + polyphosphate  (cytoplasm)
   Genes: C5DWC1_ZYGRC

1197. draw_prot_C5DNU1
   64.9231 prot_pool → prot_C5DNU1  (cytoplasm)
   Genes: C5DNU1_ZYGRC

1198. draw_prot_C5DNV5
   122.175 prot_pool → prot_C5DNV5  (cytoplasm)
   Genes: C5DNV5_ZYGRC

1199. draw_prot_C5DNZ5
   36.8605 prot_pool → prot_C5DNZ5  (cytoplasm)
   Genes: ZYRO0A12914g

1200. draw_prot_C5DNZ9
   32.3446 prot_pool → prot_C5DNZ9  (cytoplasm)
   Genes: C5DNZ9_ZYGRC

1201. draw_prot_C5DP01
   61.4363 prot_pool → prot_C5DP01  (cytoplasm)
   Genes: C5DP01_ZYGRC

1202. draw_prot_C5DP03
   26.4723 prot_pool → prot_C5DP03  (cytoplasm)
   Genes: C5DP03_ZYGRC

1203. draw_prot_C5DP64
   51.1753 prot_pool → prot_C5DP64  (cytoplasm)
   Genes: C5DP64_ZYGRC

1204. draw_prot_C5DP66
   34.9217 prot_pool → prot_C5DP66  (cytoplasm)
   Genes: ZYRO0A00814g

1205. NADH:ferricytochrome-b5 oxidoreductase (No2)
   pmet_r_4196 [endoplasmic reticulum] + 2.5253e-07 prot_C5DP66 [cytoplasm] → H+ [endoplasmic reticulum] + NAD [endoplasmic reticulum] + 2 Ferrocytochrome b5 [endoplasmic reticulum]
   Genes: ZYRO0A00814g

1206. NADH:ferricytochrome-b5 oxidoreductase (reversible) (arm)
   H+ + NAD + 2 Ferrocytochrome b5 → pmet_r_4196_REV  (endoplasmic reticulum)
   Genes: C5DWP9_ZYGRC or ZYRO0A00814g

1207. NADH:ferricytochrome-b5 oxidoreductase (reversible) (No1)
   1.3889e-06 prot_C5DWP9 [cytoplasm] + pmet_r_4196_REV [endoplasmic reticulum] → NADH [endoplasmic reticulum] + 2 Ferricytochrome b5 [endoplasmic reticulum]
   Genes: C5DWP9_ZYGRC

1208. NADH:ferricytochrome-b5 oxidoreductase (arm)
   NADH + 2 Ferricytochrome b5 → pmet_r_4196  (endoplasmic reticulum)
   Genes: C5DWP9_ZYGRC or ZYRO0A00814g

1209. NADH:ferricytochrome-b5 oxidoreductase (No1)
   pmet_r_4196 [endoplasmic reticulum] + 2.5253e-07 prot_C5DWP9 [cytoplasm] → H+ [endoplasmic reticulum] + NAD [endoplasmic reticulum] + 2 Ferrocytochrome b5 [endoplasmic reticulum]
   Genes: C5DWP9_ZYGRC

1210. NADH:ferricytochrome-b5 oxidoreductase (reversible) (No2)
   1.3889e-06 prot_C5DP66 [cytoplasm] + pmet_r_4196_REV [endoplasmic reticulum] → NADH [endoplasmic reticulum] + 2 Ferricytochrome b5 [endoplasmic reticulum]
   Genes: ZYRO0A00814g

1211. NADH-cytochrome b5 reductase 1 (EC 1.6.2.2) (Microsomal cytochrome b reductase) (P35) (No3)
   2.5253e-07 prot_C5DP66 [cytoplasm] + pmet_r_4197 [mitochondrion] → H+ [mitochondrion] + NAD [mitochondrion] + 2 Ferrocytochrome b5 [mitochondrion]
   Genes: ZYRO0A00814g

1212. NADH-cytochrome b5 reductase 1 (EC 1.6.2.2) (Microsomal cytochrome b reductase) (P35) (reversible) (arm)
   H+ + NAD + 2 Ferrocytochrome b5 → pmet_r_4197_REV  (mitochondrion)
   Genes: C5DWP9_ZYGRC or C5DTR9_ZYGRC or ZYRO0A00814g

1213. NADH-cytochrome b5 reductase 1 (EC 1.6.2.2) (Microsomal cytochrome b reductase) (P35) (reversible) (No1)
   1.3889e-06 prot_C5DWP9 [cytoplasm] + pmet_r_4197_REV [mitochondrion] → NADH [mitochondrion] + 2 Ferricytochrome b5 [mitochondrion]
   Genes: C5DWP9_ZYGRC

1214. NADH-cytochrome b5 reductase 1 (EC 1.6.2.2) (Microsomal cytochrome b reductase) (P35) (arm)
   NADH + 2 Ferricytochrome b5 → pmet_r_4197  (mitochondrion)
   Genes: C5DWP9_ZYGRC or C5DTR9_ZYGRC or ZYRO0A00814g

1215. NADH-cytochrome b5 reductase 1 (EC 1.6.2.2) (Microsomal cytochrome b reductase) (P35) (No1)
   2.5253e-07 prot_C5DWP9 [cytoplasm] + pmet_r_4197 [mitochondrion] → H+ [mitochondrion] + NAD [mitochondrion] + 2 Ferrocytochrome b5 [mitochondrion]
   Genes: C5DWP9_ZYGRC

1216. NADH-cytochrome b5 reductase 1 (EC 1.6.2.2) (Microsomal cytochrome b reductase) (P35) (No2)
   pmet_r_4197 [mitochondrion] + 2.5253e-07 prot_C5DTR9 [cytoplasm] → H+ [mitochondrion] + NAD [mitochondrion] + 2 Ferrocytochrome b5 [mitochondrion]
   Genes: C5DTR9_ZYGRC

1217. NADH-cytochrome b5 reductase 1 (EC 1.6.2.2) (Microsomal cytochrome b reductase) (P35) (reversible) (No2)
   1.3889e-06 prot_C5DTR9 [cytoplasm] + pmet_r_4197_REV [mitochondrion] → NADH [mitochondrion] + 2 Ferricytochrome b5 [mitochondrion]
   Genes: C5DTR9_ZYGRC

1218. NADH-cytochrome b5 reductase 1 (EC 1.6.2.2) (Microsomal cytochrome b reductase) (P35) (reversible) (No3)
   1.3889e-06 prot_C5DP66 [cytoplasm] + pmet_r_4197_REV [mitochondrion] → NADH [mitochondrion] + 2 Ferricytochrome b5 [mitochondrion]
   Genes: ZYRO0A00814g

1219. draw_prot_C5DP81
   34.8118 prot_pool → prot_C5DP81  (cytoplasm)
   Genes: C5DP81_ZYGRC

1220. draw_prot_C5DP90
   115.428 prot_pool → prot_C5DP90  (cytoplasm)
   Genes: C5DP90_ZYGRC

1221. draw_prot_C5DPE2
   40.7187 prot_pool → prot_C5DPE2  (cytoplasm)
   Genes: C5DPE2_ZYGRC

1222. draw_prot_C5DPE7
   20.4432 prot_pool → prot_C5DPE7  (cytoplasm)
   Genes: ZYRO0A02750g

1223. ATP:D-Gluconate 6-phosphotransferase (No1)
   ATP + D-gluconate + 2.924e-05 prot_C5DPE7 → 6-phospho-D-gluconate + ADP + H+  (cytoplasm)
   Genes: ZYRO0A02750g

1224. ATP:D-Gluconate 6-phosphotransferase, EC 2.7.1.12
   6-phospho-D-gluconate + ADP + H+ → ATP + D-gluconate  (cytoplasm)
   Note: NOTES: metabolites observed in metabolomics data (PR #156)

1225. 6-phosphogluconate phosphatase, EC 3.1.3.-, 3.1.3.2, 3.1.3.29
   6-phospho-D-gluconate → phosphate + D-gluconate  (cytoplasm)
   Note: NOTES: metabolites observed in metabolomics data (PR #156)

1226. 6-Phospho-D-gluconate transport in/out via proton symport (reversible)
   6-phospho-D-gluconate [cytoplasm] + H+ [cytoplasm] → H+ [extracellular] + 6-phospho-D-gluconate [extracellular]
   Note: NOTES: added after the Biolog update (PR #149); seed:rxn05482;6-phospho-D-gluconate_P Source

1227. 6-Phospho-D-gluconate transport in/out via proton symport
   H+ [extracellular] + 6-phospho-D-gluconate [extracellular] → 6-phospho-D-gluconate [cytoplasm] + H+ [cytoplasm]
   Note: NOTES: added after the Biolog update (PR #149); seed:rxn05482;6-phospho-D-gluconate_P Source

1228. draw_prot_C5DPF1
   72.8434 prot_pool → prot_C5DPF1  (cytoplasm)
   Genes: C5DPF1_ZYGRC

1229. draw_prot_C5DPH8
   25.8913 prot_pool → prot_C5DPH8  (cytoplasm)
   Genes: C5DPH8_ZYGRC

1230. draw_prot_C5DPI0
   45.8316 prot_pool → prot_C5DPI0  (cytoplasm)
   Genes: C5DPI0_ZYGRC

1231. draw_prot_C5DPI5
   32.7069 prot_pool → prot_C5DPI5  (cytoplasm)
   Genes: C5DPI5_ZYGRC

1232. draw_prot_C5DPI6
   112.055 prot_pool → prot_C5DPI6  (cytoplasm)
   Genes: C5DPI6_ZYGRC

1233. draw_prot_C5DPK1
   109.852 prot_pool → prot_C5DPK1  (cytoplasm)
   Genes: C5DPK1_ZYGRC

1234. draw_prot_C5DPK3
   132.568 prot_pool → prot_C5DPK3  (cytoplasm)
   Genes: C5DPK3_ZYGRC

1235. draw_prot_C5DPK9
   42.1173 prot_pool → prot_C5DPK9  (cytoplasm)
   Genes: C5DPK9_ZYGRC

1236. draw_prot_C5DPL4
   16.828 prot_pool → prot_C5DPL4  (cytoplasm)
   Genes: C5DPL4_ZYGRC

1237. draw_prot_C5DPM4
   93.5393 prot_pool → prot_C5DPM4  (cytoplasm)
   Genes: ZYRO0A04554g

1238. draw_prot_C5DPM6
   32.6851 prot_pool → prot_C5DPM6  (cytoplasm)
   Genes: C5DPM6_ZYGRC

1239. draw_prot_C5DPM8
   49.5016 prot_pool → prot_C5DPM8  (cytoplasm)
   Genes: C5DPM8_ZYGRC

1240. draw_prot_C5DPN0
   53.5725 prot_pool → prot_C5DPN0  (cytoplasm)
   Genes: C5DPN0_ZYGRC

1241. draw_prot_C5DPR1
   42.5688 prot_pool → prot_C5DPR1  (cytoplasm)
   Genes: ZYRO0A05390g

1242. draw_prot_C5DPT2
   25.2031 prot_pool → prot_C5DPT2  (cytoplasm)
   Genes: ZYRO0A05896g

1243. draw_prot_C5DPU0
   57.1122 prot_pool → prot_C5DPU0  (cytoplasm)
   Genes: C5DPU0_ZYGRC

1244. draw_prot_C5DPV0
   37.1127 prot_pool → prot_C5DPV0  (cytoplasm)
   Genes: C5DPV0_ZYGRC

1245. draw_prot_C5DPY4
   64.4713 prot_pool → prot_C5DPY4  (cytoplasm)
   Genes: C5DPY4_ZYGRC

1246. draw_prot_C5DPZ9
   182.715 prot_pool → prot_C5DPZ9  (cytoplasm)
   Genes: C5DPZ9_ZYGRC

1247. phosphatidyl-L-serine (1-16:0, 2-16:1) transport, ER membrane-Golgi membrane (No2)
   pmet_r_3813 [endoplasmic reticulum membrane] + 1.0288e-10 prot_C5DPZ9 [cytoplasm] → phosphatidyl-L-serine (1-16:0, 2-16:1) [Golgi membrane]
   Genes: C5DPZ9_ZYGRC

1248. phosphatidyl-L-serine (1-16:0, 2-16:1) transport, ER membrane-Golgi membrane (reversible) (arm)
   phosphatidyl-L-serine (1-16:0, 2-16:1) → pmet_r_3813_REV  (Golgi membrane)
   Genes: C5DWQ8_ZYGRC or C5DPZ9_ZYGRC

1249. phosphatidyl-L-serine (1-16:0, 2-16:1) transport, ER membrane-Golgi membrane (reversible) (No1)
   1.0288e-10 prot_C5DWQ8 [cytoplasm] + pmet_r_3813_REV [Golgi membrane] → phosphatidyl-L-serine (1-16:0, 2-16:1) [endoplasmic reticulum membrane]
   Genes: C5DWQ8_ZYGRC

1250. phosphatidyl-L-serine (1-16:0, 2-16:1) [endoplasmic reticulum membrane] SLIME rxn
   phosphatidyl-L-serine (1-16:0, 2-16:1) [endoplasmic reticulum membrane] → 0.733964 phosphatidyl-L-serine backbone [endoplasmic reticulum membrane] + 0.256429 C16:0 chain [cytoplasm] + 0.254413 C16:1 chain [cytoplasm]
   Note: NOTES: pseudo-reaction part of the SLIMEr formalism (PR #112); units in mg/gDWh

1251. phosphatidyl-L-serine transport, ER membrane-cytoplasm
   phosphatidyl-L-serine backbone [endoplasmic reticulum membrane] → phosphatidyl-L-serine backbone [cytoplasm]
   Note: NOTES: pseudo-reaction part of the SLIMEr formalism (PR #112); units in mg/gDWh

1252. lipid backbone pseudoreaction
   0.0069103 1-phosphatidyl-1D-myo-inositol backbone + 0.0265829 ergosterol + 0.0068058 ergosterol ester backbone + 0.0014801 fatty acid backbone + 0.0059508 phosphatidyl-L-serine backbone + 0.025783 phosphatidylcholine backbone + 0.0069293 phosphatidylethanolamine backbone + 0.0068571 triglyceride backbone → lipid backbone  (cytoplasm)
   Note: NOTES: pseudo-reaction part of the SLIMEr formalism (PR #112); units in mg/gDWh

1253. phosphatidyl-L-serine transport, ER membrane-cytoplasm (reversible)
   phosphatidyl-L-serine backbone [cytoplasm] → phosphatidyl-L-serine backbone [endoplasmic reticulum membrane]
   Note: NOTES: pseudo-reaction part of the SLIMEr formalism (PR #112); units in mg/gDWh

1254. phosphatidyl-L-serine (1-16:0, 2-16:1) transport, ER membrane-mitochondrial membrane
   phosphatidyl-L-serine (1-16:0, 2-16:1) [endoplasmic reticulum membrane] → phosphatidyl-L-serine (1-16:0, 2-16:1) [mitochondrial membrane]

1255. phosphatidyl-L-serine (1-16:0, 2-16:1) transport, ER membrane-mitochondrial membrane (reversible)
   phosphatidyl-L-serine (1-16:0, 2-16:1) [mitochondrial membrane] → phosphatidyl-L-serine (1-16:0, 2-16:1) [endoplasmic reticulum membrane]

1256. phosphatidyl-L-serine (1-16:0, 2-16:1) transport, ER membrane-vacuolar membrane
   phosphatidyl-L-serine (1-16:0, 2-16:1) [endoplasmic reticulum membrane] → phosphatidyl-L-serine (1-16:0, 2-16:1) [vacuolar membrane]

1257. phosphatidyl-L-serine (1-16:0, 2-16:1) transport, ER membrane-vacuolar membrane (reversible)
   phosphatidyl-L-serine (1-16:0, 2-16:1) [vacuolar membrane] → phosphatidyl-L-serine (1-16:0, 2-16:1) [endoplasmic reticulum membrane]

1258. phosphatidyl-L-serine (1-16:0, 2-16:1) transport, ER membrane-Golgi membrane (arm)
   phosphatidyl-L-serine (1-16:0, 2-16:1) → pmet_r_3813  (endoplasmic reticulum membrane)
   Genes: C5DWQ8_ZYGRC or C5DPZ9_ZYGRC

1259. phosphatidyl-L-serine (1-16:0, 2-16:1) transport, ER membrane-Golgi membrane (No1)
   pmet_r_3813 [endoplasmic reticulum membrane] + 1.0288e-10 prot_C5DWQ8 [cytoplasm] → phosphatidyl-L-serine (1-16:0, 2-16:1) [Golgi membrane]
   Genes: C5DWQ8_ZYGRC

1260. phosphatidyl-L-serine (1-16:0, 2-16:1) transport, ER membrane-cell envelope (No1)
   phosphatidyl-L-serine (1-16:0, 2-16:1) [endoplasmic reticulum membrane] + 1.0288e-10 prot_C5DWQ8 [cytoplasm] → phosphatidyl-L-serine (1-16:0, 2-16:1) [cell envelope]
   Genes: C5DWQ8_ZYGRC

1261. phosphatidyl-L-serine (1-16:0, 2-16:1) transport, ER membrane-cell envelope (reversible) (No1)
   phosphatidyl-L-serine (1-16:0, 2-16:1) [cell envelope] + 1.0288e-10 prot_C5DWQ8 [cytoplasm] → phosphatidyl-L-serine (1-16:0, 2-16:1) [endoplasmic reticulum membrane]
   Genes: C5DWQ8_ZYGRC

1262. phosphatidyl-L-serine (1-16:0, 2-16:1) transport, ER membrane-Golgi membrane (reversible) (No2)
   1.0288e-10 prot_C5DPZ9 [cytoplasm] + pmet_r_3813_REV [Golgi membrane] → phosphatidyl-L-serine (1-16:0, 2-16:1) [endoplasmic reticulum membrane]
   Genes: C5DPZ9_ZYGRC

1263. phosphatidyl-L-serine (1-16:1, 2-16:1) transport, ER membrane-Golgi membrane (No2)
   1.0288e-10 prot_C5DPZ9 [cytoplasm] + pmet_r_3814 [endoplasmic reticulum membrane] → phosphatidyl-L-serine (1-16:1, 2-16:1) [Golgi membrane]
   Genes: C5DPZ9_ZYGRC

1264. phosphatidyl-L-serine (1-16:1, 2-16:1) transport, ER membrane-Golgi membrane (reversible) (arm)
   phosphatidyl-L-serine (1-16:1, 2-16:1) → pmet_r_3814_REV  (Golgi membrane)
   Genes: C5DWQ8_ZYGRC or C5DPZ9_ZYGRC

1265. phosphatidyl-L-serine (1-16:1, 2-16:1) transport, ER membrane-Golgi membrane (reversible) (No1)
   1.0288e-10 prot_C5DWQ8 [cytoplasm] + pmet_r_3814_REV [Golgi membrane] → phosphatidyl-L-serine (1-16:1, 2-16:1) [endoplasmic reticulum membrane]
   Genes: C5DWQ8_ZYGRC

1266. phosphatidyl-L-serine (1-16:1, 2-16:1) [endoplasmic reticulum membrane] SLIME rxn
   phosphatidyl-L-serine (1-16:1, 2-16:1) [endoplasmic reticulum membrane] → 0.731948 phosphatidyl-L-serine backbone [endoplasmic reticulum membrane] + 0.508826 C16:1 chain [cytoplasm]
   Note: NOTES: pseudo-reaction part of the SLIMEr formalism (PR #112); units in mg/gDWh

1267. phosphatidyl-L-serine (1-16:1, 2-16:1) transport, ER membrane-mitochondrial membrane
   phosphatidyl-L-serine (1-16:1, 2-16:1) [endoplasmic reticulum membrane] → phosphatidyl-L-serine (1-16:1, 2-16:1) [mitochondrial membrane]

1268. phosphatidyl-L-serine (1-16:1, 2-16:1) transport, ER membrane-mitochondrial membrane (reversible)
   phosphatidyl-L-serine (1-16:1, 2-16:1) [mitochondrial membrane] → phosphatidyl-L-serine (1-16:1, 2-16:1) [endoplasmic reticulum membrane]

1269. phosphatidyl-L-serine (1-16:1, 2-16:1) transport, ER membrane-vacuolar membrane
   phosphatidyl-L-serine (1-16:1, 2-16:1) [endoplasmic reticulum membrane] → phosphatidyl-L-serine (1-16:1, 2-16:1) [vacuolar membrane]

1270. phosphatidyl-L-serine (1-16:1, 2-16:1) transport, ER membrane-vacuolar membrane (reversible)
   phosphatidyl-L-serine (1-16:1, 2-16:1) [vacuolar membrane] → phosphatidyl-L-serine (1-16:1, 2-16:1) [endoplasmic reticulum membrane]

1271. phosphatidyl-L-serine (1-16:1, 2-16:1) transport, ER membrane-Golgi membrane (arm)
   phosphatidyl-L-serine (1-16:1, 2-16:1) → pmet_r_3814  (endoplasmic reticulum membrane)
   Genes: C5DWQ8_ZYGRC or C5DPZ9_ZYGRC

1272. phosphatidyl-L-serine (1-16:1, 2-16:1) transport, ER membrane-Golgi membrane (No1)
   1.0288e-10 prot_C5DWQ8 [cytoplasm] + pmet_r_3814 [endoplasmic reticulum membrane] → phosphatidyl-L-serine (1-16:1, 2-16:1) [Golgi membrane]
   Genes: C5DWQ8_ZYGRC

1273. phosphatidyl-L-serine (1-16:1, 2-16:1) transport, ER membrane-cell envelope (No1)
   phosphatidyl-L-serine (1-16:1, 2-16:1) [endoplasmic reticulum membrane] + 1.0288e-10 prot_C5DWQ8 [cytoplasm] → phosphatidyl-L-serine (1-16:1, 2-16:1) [cell envelope]
   Genes: C5DWQ8_ZYGRC

1274. phosphatidyl-L-serine (1-16:1, 2-16:1) transport, ER membrane-cell envelope (reversible) (No1)
   phosphatidyl-L-serine (1-16:1, 2-16:1) [cell envelope] + 1.0288e-10 prot_C5DWQ8 [cytoplasm] → phosphatidyl-L-serine (1-16:1, 2-16:1) [endoplasmic reticulum membrane]
   Genes: C5DWQ8_ZYGRC

1275. phosphatidyl-L-serine (1-16:1, 2-16:1) transport, ER membrane-Golgi membrane (reversible) (No2)
   1.0288e-10 prot_C5DPZ9 [cytoplasm] + pmet_r_3814_REV [Golgi membrane] → phosphatidyl-L-serine (1-16:1, 2-16:1) [endoplasmic reticulum membrane]
   Genes: C5DPZ9_ZYGRC

1276. phosphatidyl-L-serine (1-18:0, 2-16:1) transport, ER membrane-Golgi membrane (No2)
   1.0288e-10 prot_C5DPZ9 [cytoplasm] + pmet_r_3815 [endoplasmic reticulum membrane] → phosphatidyl-L-serine (1-18:0, 2-16:1) [Golgi membrane]
   Genes: C5DPZ9_ZYGRC

1277. phosphatidyl-L-serine (1-18:0, 2-16:1) transport, ER membrane-Golgi membrane (reversible) (arm)
   phosphatidyl-L-serine (1-18:0, 2-16:1) → pmet_r_3815_REV  (Golgi membrane)
   Genes: C5DWQ8_ZYGRC or C5DPZ9_ZYGRC

1278. phosphatidyl-L-serine (1-18:0, 2-16:1) transport, ER membrane-Golgi membrane (reversible) (No1)
   1.0288e-10 prot_C5DWQ8 [cytoplasm] + pmet_r_3815_REV [Golgi membrane] → phosphatidyl-L-serine (1-18:0, 2-16:1) [endoplasmic reticulum membrane]
   Genes: C5DWQ8_ZYGRC

1279. phosphatidyl-L-serine (1-18:0, 2-16:1) [endoplasmic reticulum membrane] SLIME rxn
   phosphatidyl-L-serine (1-18:0, 2-16:1) [endoplasmic reticulum membrane] → 0.762018 phosphatidyl-L-serine backbone [endoplasmic reticulum membrane] + 0.254413 C16:1 chain [cytoplasm] + 0.284483 C18:0 chain [cytoplasm]
   Note: NOTES: pseudo-reaction part of the SLIMEr formalism (PR #112); units in mg/gDWh

1280. phosphatidyl-L-serine (1-18:0, 2-16:1) transport, ER membrane-mitochondrial membrane
   phosphatidyl-L-serine (1-18:0, 2-16:1) [endoplasmic reticulum membrane] → phosphatidyl-L-serine (1-18:0, 2-16:1) [mitochondrial membrane]

1281. phosphatidyl-L-serine (1-18:0, 2-16:1) transport, ER membrane-mitochondrial membrane (reversible)
   phosphatidyl-L-serine (1-18:0, 2-16:1) [mitochondrial membrane] → phosphatidyl-L-serine (1-18:0, 2-16:1) [endoplasmic reticulum membrane]

1282. phosphatidyl-L-serine (1-18:0, 2-16:1) transport, ER membrane-vacuolar membrane
   phosphatidyl-L-serine (1-18:0, 2-16:1) [endoplasmic reticulum membrane] → phosphatidyl-L-serine (1-18:0, 2-16:1) [vacuolar membrane]

1283. phosphatidyl-L-serine (1-18:0, 2-16:1) transport, ER membrane-vacuolar membrane (reversible)
   phosphatidyl-L-serine (1-18:0, 2-16:1) [vacuolar membrane] → phosphatidyl-L-serine (1-18:0, 2-16:1) [endoplasmic reticulum membrane]

1284. phosphatidyl-L-serine (1-18:0, 2-16:1) transport, ER membrane-Golgi membrane (arm)
   phosphatidyl-L-serine (1-18:0, 2-16:1) → pmet_r_3815  (endoplasmic reticulum membrane)
   Genes: C5DWQ8_ZYGRC or C5DPZ9_ZYGRC

1285. phosphatidyl-L-serine (1-18:0, 2-16:1) transport, ER membrane-Golgi membrane (No1)
   1.0288e-10 prot_C5DWQ8 [cytoplasm] + pmet_r_3815 [endoplasmic reticulum membrane] → phosphatidyl-L-serine (1-18:0, 2-16:1) [Golgi membrane]
   Genes: C5DWQ8_ZYGRC

1286. phosphatidyl-L-serine (1-18:0, 2-16:1) transport, ER membrane-cell envelope (No1)
   phosphatidyl-L-serine (1-18:0, 2-16:1) [endoplasmic reticulum membrane] + 1.0288e-10 prot_C5DWQ8 [cytoplasm] → phosphatidyl-L-serine (1-18:0, 2-16:1) [cell envelope]
   Genes: C5DWQ8_ZYGRC

1287. phosphatidyl-L-serine (1-18:0, 2-16:1) transport, ER membrane-cell envelope (reversible) (No1)
   phosphatidyl-L-serine (1-18:0, 2-16:1) [cell envelope] + 1.0288e-10 prot_C5DWQ8 [cytoplasm] → phosphatidyl-L-serine (1-18:0, 2-16:1) [endoplasmic reticulum membrane]
   Genes: C5DWQ8_ZYGRC

1288. phosphatidyl-L-serine (1-18:0, 2-16:1) transport, ER membrane-Golgi membrane (reversible) (No2)
   1.0288e-10 prot_C5DPZ9 [cytoplasm] + pmet_r_3815_REV [Golgi membrane] → phosphatidyl-L-serine (1-18:0, 2-16:1) [endoplasmic reticulum membrane]
   Genes: C5DPZ9_ZYGRC

1289. phosphatidyl-L-serine (1-18:1, 2-16:1) transport, ER membrane-Golgi membrane (No2)
   1.0288e-10 prot_C5DPZ9 [cytoplasm] + pmet_r_3816 [endoplasmic reticulum membrane] → phosphatidyl-L-serine (1-18:1, 2-16:1) [Golgi membrane]
   Genes: C5DPZ9_ZYGRC

1290. phosphatidyl-L-serine (1-18:1, 2-16:1) transport, ER membrane-Golgi membrane (reversible) (arm)
   phosphatidyl-L-serine (1-18:1, 2-16:1) → pmet_r_3816_REV  (Golgi membrane)
   Genes: C5DWQ8_ZYGRC or C5DPZ9_ZYGRC

1291. phosphatidyl-L-serine (1-18:1, 2-16:1) transport, ER membrane-Golgi membrane (reversible) (No1)
   1.0288e-10 prot_C5DWQ8 [cytoplasm] + pmet_r_3816_REV [Golgi membrane] → phosphatidyl-L-serine (1-18:1, 2-16:1) [endoplasmic reticulum membrane]
   Genes: C5DWQ8_ZYGRC

1292. phosphatidyl-L-serine (1-18:1, 2-16:1) [endoplasmic reticulum membrane] SLIME rxn
   phosphatidyl-L-serine (1-18:1, 2-16:1) [endoplasmic reticulum membrane] → 0.760002 phosphatidyl-L-serine backbone [endoplasmic reticulum membrane] + 0.254413 C16:1 chain [cytoplasm] + 0.282467 C18:1 chain [cytoplasm]
   Note: NOTES: pseudo-reaction part of the SLIMEr formalism (PR #112); units in mg/gDWh

1293. phosphatidyl-L-serine (1-18:1, 2-16:1) transport, ER membrane-mitochondrial membrane
   phosphatidyl-L-serine (1-18:1, 2-16:1) [endoplasmic reticulum membrane] → phosphatidyl-L-serine (1-18:1, 2-16:1) [mitochondrial membrane]

1294. phosphatidyl-L-serine (1-18:1, 2-16:1) transport, ER membrane-mitochondrial membrane (reversible)
   phosphatidyl-L-serine (1-18:1, 2-16:1) [mitochondrial membrane] → phosphatidyl-L-serine (1-18:1, 2-16:1) [endoplasmic reticulum membrane]

1295. phosphatidyl-L-serine (1-18:1, 2-16:1) transport, ER membrane-vacuolar membrane
   phosphatidyl-L-serine (1-18:1, 2-16:1) [endoplasmic reticulum membrane] → phosphatidyl-L-serine (1-18:1, 2-16:1) [vacuolar membrane]

1296. phosphatidyl-L-serine (1-18:1, 2-16:1) transport, ER membrane-vacuolar membrane (reversible)
   phosphatidyl-L-serine (1-18:1, 2-16:1) [vacuolar membrane] → phosphatidyl-L-serine (1-18:1, 2-16:1) [endoplasmic reticulum membrane]

1297. phosphatidyl-L-serine (1-18:1, 2-16:1) transport, ER membrane-Golgi membrane (arm)
   phosphatidyl-L-serine (1-18:1, 2-16:1) → pmet_r_3816  (endoplasmic reticulum membrane)
   Genes: C5DWQ8_ZYGRC or C5DPZ9_ZYGRC

1298. phosphatidyl-L-serine (1-18:1, 2-16:1) transport, ER membrane-Golgi membrane (No1)
   1.0288e-10 prot_C5DWQ8 [cytoplasm] + pmet_r_3816 [endoplasmic reticulum membrane] → phosphatidyl-L-serine (1-18:1, 2-16:1) [Golgi membrane]
   Genes: C5DWQ8_ZYGRC

1299. phosphatidyl-L-serine (1-18:1, 2-16:1) transport, ER membrane-cell envelope (No1)
   phosphatidyl-L-serine (1-18:1, 2-16:1) [endoplasmic reticulum membrane] + 1.0288e-10 prot_C5DWQ8 [cytoplasm] → phosphatidyl-L-serine (1-18:1, 2-16:1) [cell envelope]
   Genes: C5DWQ8_ZYGRC

1300. phosphatidyl-L-serine (1-18:1, 2-16:1) transport, ER membrane-cell envelope (reversible) (No1)
   phosphatidyl-L-serine (1-18:1, 2-16:1) [cell envelope] + 1.0288e-10 prot_C5DWQ8 [cytoplasm] → phosphatidyl-L-serine (1-18:1, 2-16:1) [endoplasmic reticulum membrane]
   Genes: C5DWQ8_ZYGRC

1301. phosphatidyl-L-serine (1-18:1, 2-16:1) transport, ER membrane-Golgi membrane (reversible) (No2)
   1.0288e-10 prot_C5DPZ9 [cytoplasm] + pmet_r_3816_REV [Golgi membrane] → phosphatidyl-L-serine (1-18:1, 2-16:1) [endoplasmic reticulum membrane]
   Genes: C5DPZ9_ZYGRC

1302. phosphatidyl-L-serine (1-16:0, 2-18:1) transport, ER membrane-Golgi membrane (No2)
   1.0288e-10 prot_C5DPZ9 [cytoplasm] + pmet_r_3817 [endoplasmic reticulum membrane] → phosphatidyl-L-serine (1-16:0, 2-18:1) [Golgi membrane]
   Genes: C5DPZ9_ZYGRC

1303. phosphatidyl-L-serine (1-16:0, 2-18:1) transport, ER membrane-Golgi membrane (reversible) (arm)
   phosphatidyl-L-serine (1-16:0, 2-18:1) → pmet_r_3817_REV  (Golgi membrane)
   Genes: C5DWQ8_ZYGRC or C5DPZ9_ZYGRC

1304. phosphatidyl-L-serine (1-16:0, 2-18:1) transport, ER membrane-Golgi membrane (reversible) (No1)
   1.0288e-10 prot_C5DWQ8 [cytoplasm] + pmet_r_3817_REV [Golgi membrane] → phosphatidyl-L-serine (1-16:0, 2-18:1) [endoplasmic reticulum membrane]
   Genes: C5DWQ8_ZYGRC

1305. phosphatidyl-L-serine (1-16:0, 2-18:1) [endoplasmic reticulum membrane] SLIME rxn
   phosphatidyl-L-serine (1-16:0, 2-18:1) [endoplasmic reticulum membrane] → 0.762018 phosphatidyl-L-serine backbone [endoplasmic reticulum membrane] + 0.256429 C16:0 chain [cytoplasm] + 0.282467 C18:1 chain [cytoplasm]
   Note: NOTES: pseudo-reaction part of the SLIMEr formalism (PR #112); units in mg/gDWh

1306. phosphatidyl-L-serine (1-16:0, 2-18:1) transport, ER membrane-mitochondrial membrane
   phosphatidyl-L-serine (1-16:0, 2-18:1) [endoplasmic reticulum membrane] → phosphatidyl-L-serine (1-16:0, 2-18:1) [mitochondrial membrane]

1307. phosphatidyl-L-serine (1-16:0, 2-18:1) transport, ER membrane-mitochondrial membrane (reversible)
   phosphatidyl-L-serine (1-16:0, 2-18:1) [mitochondrial membrane] → phosphatidyl-L-serine (1-16:0, 2-18:1) [endoplasmic reticulum membrane]

1308. phosphatidyl-L-serine (1-16:0, 2-18:1) transport, ER membrane-vacuolar membrane
   phosphatidyl-L-serine (1-16:0, 2-18:1) [endoplasmic reticulum membrane] → phosphatidyl-L-serine (1-16:0, 2-18:1) [vacuolar membrane]

1309. phosphatidyl-L-serine (1-16:0, 2-18:1) transport, ER membrane-vacuolar membrane (reversible)
   phosphatidyl-L-serine (1-16:0, 2-18:1) [vacuolar membrane] → phosphatidyl-L-serine (1-16:0, 2-18:1) [endoplasmic reticulum membrane]

1310. phosphatidyl-L-serine (1-16:0, 2-18:1) transport, ER membrane-Golgi membrane (arm)
   phosphatidyl-L-serine (1-16:0, 2-18:1) → pmet_r_3817  (endoplasmic reticulum membrane)
   Genes: C5DWQ8_ZYGRC or C5DPZ9_ZYGRC

1311. phosphatidyl-L-serine (1-16:0, 2-18:1) transport, ER membrane-Golgi membrane (No1)
   1.0288e-10 prot_C5DWQ8 [cytoplasm] + pmet_r_3817 [endoplasmic reticulum membrane] → phosphatidyl-L-serine (1-16:0, 2-18:1) [Golgi membrane]
   Genes: C5DWQ8_ZYGRC

1312. phosphatidyl-L-serine (1-16:0, 2-18:1) transport, ER membrane-cell envelope (No1)
   phosphatidyl-L-serine (1-16:0, 2-18:1) [endoplasmic reticulum membrane] + 1.0288e-10 prot_C5DWQ8 [cytoplasm] → phosphatidyl-L-serine (1-16:0, 2-18:1) [cell envelope]
   Genes: C5DWQ8_ZYGRC

1313. phosphatidyl-L-serine (1-16:0, 2-18:1) transport, ER membrane-cell envelope (reversible) (No1)
   phosphatidyl-L-serine (1-16:0, 2-18:1) [cell envelope] + 1.0288e-10 prot_C5DWQ8 [cytoplasm] → phosphatidyl-L-serine (1-16:0, 2-18:1) [endoplasmic reticulum membrane]
   Genes: C5DWQ8_ZYGRC

1314. phosphatidyl-L-serine (1-16:0, 2-18:1) transport, ER membrane-Golgi membrane (reversible) (No2)
   1.0288e-10 prot_C5DPZ9 [cytoplasm] + pmet_r_3817_REV [Golgi membrane] → phosphatidyl-L-serine (1-16:0, 2-18:1) [endoplasmic reticulum membrane]
   Genes: C5DPZ9_ZYGRC

1315. phosphatidyl-L-serine (1-16:1, 2-18:1) transport, ER membrane-Golgi membrane (No2)
   1.0288e-10 prot_C5DPZ9 [cytoplasm] + pmet_r_3818 [endoplasmic reticulum membrane] → phosphatidyl-L-serine (1-16:1, 2-18:1) [Golgi membrane]
   Genes: C5DPZ9_ZYGRC

1316. phosphatidyl-L-serine (1-16:1, 2-18:1) transport, ER membrane-Golgi membrane (reversible) (arm)
   phosphatidyl-L-serine (1-16:1, 2-18:1) → pmet_r_3818_REV  (Golgi membrane)
   Genes: C5DWQ8_ZYGRC or C5DPZ9_ZYGRC

1317. phosphatidyl-L-serine (1-16:1, 2-18:1) transport, ER membrane-Golgi membrane (reversible) (No1)
   1.0288e-10 prot_C5DWQ8 [cytoplasm] + pmet_r_3818_REV [Golgi membrane] → phosphatidyl-L-serine (1-16:1, 2-18:1) [endoplasmic reticulum membrane]
   Genes: C5DWQ8_ZYGRC

1318. phosphatidyl-L-serine (1-16:1, 2-18:1) [endoplasmic reticulum membrane] SLIME rxn
   phosphatidyl-L-serine (1-16:1, 2-18:1) [endoplasmic reticulum membrane] → 0.760002 phosphatidyl-L-serine backbone [endoplasmic reticulum membrane] + 0.254413 C16:1 chain [cytoplasm] + 0.282467 C18:1 chain [cytoplasm]
   Note: NOTES: pseudo-reaction part of the SLIMEr formalism (PR #112); units in mg/gDWh

1319. phosphatidyl-L-serine (1-16:1, 2-18:1) transport, ER membrane-mitochondrial membrane
   phosphatidyl-L-serine (1-16:1, 2-18:1) [endoplasmic reticulum membrane] → phosphatidyl-L-serine (1-16:1, 2-18:1) [mitochondrial membrane]

1320. phosphatidyl-L-serine (1-16:1, 2-18:1) transport, ER membrane-mitochondrial membrane (reversible)
   phosphatidyl-L-serine (1-16:1, 2-18:1) [mitochondrial membrane] → phosphatidyl-L-serine (1-16:1, 2-18:1) [endoplasmic reticulum membrane]

1321. phosphatidyl-L-serine (1-16:1, 2-18:1) transport, ER membrane-vacuolar membrane
   phosphatidyl-L-serine (1-16:1, 2-18:1) [endoplasmic reticulum membrane] → phosphatidyl-L-serine (1-16:1, 2-18:1) [vacuolar membrane]

1322. phosphatidyl-L-serine (1-16:1, 2-18:1) transport, ER membrane-vacuolar membrane (reversible)
   phosphatidyl-L-serine (1-16:1, 2-18:1) [vacuolar membrane] → phosphatidyl-L-serine (1-16:1, 2-18:1) [endoplasmic reticulum membrane]

1323. phosphatidyl-L-serine (1-16:1, 2-18:1) transport, ER membrane-Golgi membrane (arm)
   phosphatidyl-L-serine (1-16:1, 2-18:1) → pmet_r_3818  (endoplasmic reticulum membrane)
   Genes: C5DWQ8_ZYGRC or C5DPZ9_ZYGRC

1324. phosphatidyl-L-serine (1-16:1, 2-18:1) transport, ER membrane-Golgi membrane (No1)
   1.0288e-10 prot_C5DWQ8 [cytoplasm] + pmet_r_3818 [endoplasmic reticulum membrane] → phosphatidyl-L-serine (1-16:1, 2-18:1) [Golgi membrane]
   Genes: C5DWQ8_ZYGRC

1325. phosphatidyl-L-serine (1-16:1, 2-18:1) transport, ER membrane-cell envelope (No1)
   phosphatidyl-L-serine (1-16:1, 2-18:1) [endoplasmic reticulum membrane] + 1.0288e-10 prot_C5DWQ8 [cytoplasm] → phosphatidyl-L-serine (1-16:1, 2-18:1) [cell envelope]
   Genes: C5DWQ8_ZYGRC

1326. phosphatidyl-L-serine (1-16:1, 2-18:1) transport, ER membrane-cell envelope (reversible) (No1)
   phosphatidyl-L-serine (1-16:1, 2-18:1) [cell envelope] + 1.0288e-10 prot_C5DWQ8 [cytoplasm] → phosphatidyl-L-serine (1-16:1, 2-18:1) [endoplasmic reticulum membrane]
   Genes: C5DWQ8_ZYGRC